Organism: Linum usitatissimum
Source: FlaxCyc enzyme list, placed on PMN pathways by enzyme name (computationally predicted pathway/genome database)

Reactions in order:
1. L-glutamate + ATP => γ-L-glutamyl 5-phosphate + ADP (EC 2.7.2.11)
   enzyme: glutamate 5-kinase, encoded by LUS10004696.G, LUS10004697.G, LUS10005468.G, LUS10030158.G, LUS10001016.G, LUS10001018.G, LUS10001019.G, LUS10040262.G, LUS10040263.G, LUS10040264.G
2. γ-L-glutamyl 5-phosphate + NADPH + H+ => L-glutamate 5-semialdehyde + phosphate + NADP+ (EC 1.2.1.41)
   enzyme: glutamate-5-semialdehyde dehydrogenase, encoded by LUS10004696.G, LUS10004697.G, LUS10005468.G, LUS10030158.G, LUS10001016.G, LUS10001018.G, LUS10001019.G, LUS10040262.G, LUS10040263.G, LUS10040264.G
3. an electron-transfer quinone + L-proline [in] => an electron-transfer quinol + H+ [in] + (S)-1-pyrroline-5-carboxylate [in] (EC 1.5.5.2; location: inner membrane (sensu Gram-negative Bacteria))
   enzyme: proline dehydrogenase, encoded by LUS10005114.G, LUS10003051.G, LUS10003052.G, LUS10003053.G, LUS10034094.G, LUS10034095.G
4. H+ + H2O + (S)-1-pyrroline-5-carboxylate <=> L-glutamate 5-semialdehyde (spontaneous)
5. L-glutamate + L-glutamate 5-semialdehyde => L-ornithine + 2-oxoglutarate (EC 2.6.1.13)
   enzyme: ornithine aminotransferase, encoded by LUS10038510.G, LUS10023299.G
   follows step 2
6. H2O + L-arginine => urea + L-ornithine (EC 3.5.3.1)
   enzyme: arginase, encoded by LUS10030288.G, LUS10000795.G
7. L-ornithine => L-Nδ-acetylornithine (EC 2.3.1)
   no enzyme is linked to this step in the database
   follows step 5

Genes (20): LUS10004696.G, LUS10004697.G, LUS10005468.G, LUS10030158.G, LUS10001016.G, LUS10001018.G, LUS10001019.G, LUS10040262.G, LUS10040263.G, LUS10040264.G, LUS10005114.G, LUS10003051.G, LUS10003052.G, LUS10003053.G, LUS10034094.G, LUS10034095.G, LUS10038510.G, LUS10023299.G, LUS10030288.G, LUS10000795.G

The pathway described above is: L-Nδ-acetylornithine biosynthesis

Identifier: PWY-6922
Synonyms: L-N5-acetylornithine biosynthesis; Nδ-acetyl-L-ornithine biosynthesis; L-N-delta-acetylornithine biosynthesis; L-N-delta-acetylornithine biosynthesis; Nδ-acetyl-L-ornithine biosynthesis; L-N5-acetylornithine biosynthesis
Pathway class: L-Ornithine Biosynthesis
Evidence in the reference record: experimental
References: PMID 21917546

Summary (from the reference record of this pathway):
General Background Plants produce a number of non-standard amino acids that are not incorporated into proteins, including L-Nδ-acetylornithine [PMID 11354600, 12720365, 21917546]. Although some of these amino acids participate in primary metabolism, others may play a role in plant defense by directly causing harm to the attacking pathogen or herbivore or by making nitrogen less available to it (see refs in [PMID 21917546]). Elevated levels of L-Nδ-acetylornithine are produced in response to attack by several different insects, as well as the volatile phytohormone methyl jasmonate (MeJA) in Arabidopsis, and this compound can be detected in phloem exudates. L-Nδ-acetylornithine appears to act as a defense compound against phloem-feeding herbivores in Arabidopsis thaliana col where its effects may be both direct and indirect [PMID 21917546]. L-Nδ-acetylornithine has been detected in a number of different plants, including 25 ecotypes of Arabidopsis thaliana col. Within its larger taxonomic family, the Brassicaceae, this compound was also detected in Arabidopsis shokei, Arabidopsis suecica, Capsella rubella and Boechera stricta but it was not found in at least nine other related species that were tested including Brassica oleracea, Camelina sativa, and Thellungiella salsuginea [PMID 21917546]. However, L-Nδ-acetylornithine has been reported to exist in a number of other non-Brassicaceae plant species including Corydalis ochotensis, Asplenium nidus, Bistorta bistortoides and in the seeds of legumes such as Medicago truncatula, but its presence in other species, including several grasses, remains controversial [PMID 11809451, 21917546]. Outside of plants, L-Nδ-acetylornithine has been detected in mushrooms and in sea cucumber, but it is unclear how this non-standard amino acid is produced in these organisms. About This Pathway L-Nδ-acetylornithine can be produced from at least three different amino acids, namely, proline, arginine, and glutamate, based on radiotracer studies. It is likely that these are first transformed into the non-standard amino acid L-ornithine before they are acetylated by NATA1 [PMID 21917546]. Up-regulation of the flux through this pathway in Arabidopsis thaliana col appears to be regulated, at least in part, through changes in NATA1 transcript levels since stimuli such as MeJA and insect herbivory appear to cause increased levels of NATA1 expression followed by increased levels of L-Nδ-acetylornithine. There is evidence that L-Nδ-acetylornithine must also be broken down in Arabidopsis, but the catabolic pathway has not been uncovered to date [PMID 21917546].
